A KEGG organism pathway
Organism: Wolffia australiana (Eukaryotes > Plants > Monocots > Alismatales)
Projected from a reference pathway through KEGG orthologs, so not all of it need apply to this organism.
Only part of this genome's gene assignments is listed here.

Genes:
- LOC144708684 (144708684): casein kinase II subunit beta [K03115]
- LOC144710177 (144710177): casein kinase II subunit beta [K03115]
- LOC144711764 (144711764): casein kinase II subunit beta [K03115]
- LOC144714775 (144714775): nucleolar GTP-binding protein [K06943]
- LOC144706091 (144706091): RIO kinase 2 [K07179; EC 2.7.11.1]
- LOC144706656 (144706656): U4/U6 small nuclear ribonucleoprotein SNU13 [K12845]
- LOC144704226 (144704226): exportin-1 [K14290]
- LOC144700987 (144700987): NET1-associated nuclear protein 1 (U3 small nucleolar RNA-associated protein 17) [K14552]
- LOC144706599 (144706599): U3 small nucleolar RNA-associated protein 18 [K14553]
- LOC144705630 (144705630): U3 small nucleolar RNA-associated protein 21 [K14554]
- LOC144716956 (144716956): U3 small nucleolar ribonucleoprotein protein IMP3 [K14560]
- LOC144704370 (144704370): nucleolar protein 56 [K14564]
- LOC144701180 (144701180): U3 small nucleolar RNA-associated protein 24 [K14566]

This pathway is Ribosome biogenesis in eukaryotes - Wolffia australiana.
KEGG pathway wau03008
Class: Genetic Information Processing > Translation
